L-isoleucine biosynthesis in Aliiglaciecola lipolytica E3

Class: Amino-acid biosynthesis. Proteins placed by automatic annotation (unreviewed entries).

Sub-pathway: 2-oxobutanoate from L-threonine
Step 1 of 1: threonine ammonia-lyase (EC 4.3.1.19). Genes: ilvA (GLIP_3679, K6YYL7)
  L-threonine = 2-oxobutanoate + NH4(+) [RHEA:22108]

Sub-pathway: L-isoleucine from 2-oxobutanoate
Step 1 of 4: acetolactate synthase (EC 2.2.1.6). Genes: ilvH (GLIP_3493, K6XWR3), ilvI (GLIP_3492, K6YXY8)
  2 pyruvate + H(+) = (2S)-2-acetolactate + CO2 [RHEA:25249]
Step 2 of 4: ketol-acid reductoisomerase (NADP(+)) (EC 1.1.1.86); ketol-acid reductoisomerase [NAD(P)(+)] (EC 1.1.1.383). Genes: ilvC (GLIP_3672, K6YI62)
  (2R)-2,3-dihydroxy-3-methylbutanoate + NADP(+) = (2S)-2-acetolactate + NADPH + H(+) [RHEA:22068]
  (2R,3R)-2,3-dihydroxy-3-methylpentanoate + NADP(+) = (S)-2-ethyl-2-hydroxy-3-oxobutanoate + NADPH + H(+) [RHEA:13493]
Step 3 of 4: dihydroxy-acid dehydratase (EC 4.2.1.9). Genes: ilvD (GLIP_3678, K6X6S7)
  (2R)-2,3-dihydroxy-3-methylbutanoate = 3-methyl-2-oxobutanoate + H2O [RHEA:24809]
  (2R,3R)-2,3-dihydroxy-3-methylpentanoate = (S)-3-methyl-2-oxopentanoate + H2O [RHEA:27694]
Step 4 of 4: branched-chain-amino-acid transaminase (EC 2.6.1.42). Genes: ilvE (GLIP_1741, K6X156)
  L-leucine + 2-oxoglutarate = 4-methyl-2-oxopentanoate + L-glutamate [RHEA:18321]
  L-valine + 2-oxoglutarate = 3-methyl-2-oxobutanoate + L-glutamate [RHEA:24813]
  L-isoleucine + 2-oxoglutarate = (S)-3-methyl-2-oxopentanoate + L-glutamate [RHEA:24801]
